Organism: Amborella trichopoda
Source: MapMan bin assignment (PLAZA 5.0)

Assembly protein (1):
ATR0037G028

NDC80 outer complex (4):
ATR0193G049, ATR0686G046, ATR1152G034, ATR0177G064

Center protein (1):
ATR0730G046

MapMan bin: Cell cycle organisation > mitosis and meiosis > chromosome segregation > kinetochore proteins
Identifier: 13.3.2.3
Parent bin: Cell cycle organisation > mitosis and meiosis > chromosome segregation
Child terms with annotated genes: Cell cycle organisation > mitosis and meiosis > chromosome segregation > kinetochore proteins > kinetochore assembly protein (CENP-C) (1); Cell cycle organisation > mitosis and meiosis > chromosome segregation > kinetochore proteins > NDC80 outer kinetochore complex (4); Cell cycle organisation > mitosis and meiosis > chromosome segregation > kinetochore proteins > center kinetochore protein (Mis12) (1)
